Pinene, camphor and geraniol degradation - Tritonibacter scottomollicae
KEGG pathway tsco00907
Organism: Tritonibacter scottomollicae (Prokaryotes > Bacteria > Alphaproteobacteria > Tritonibacter)
The steps and any description are KEGG's general ones. This genome's genes are matched to them by orthology.
Class: Metabolism > Metabolism of terpenoids and polyketides

Reactions
  3-Hydroxy-3-(4-methylpent-3-en-1-yl)glutaryl-CoA => 7-Methyl-3-oxo-6-octenoyl-CoA. 3-Hydroxy-3-(4-methylpent-3-en-1-yl)glutaryl-CoA <=> 7-Methyl-3-oxo-6-octenoyl-CoA + Acetate (R08090, EC 4.1.3.4). Catalysed by hydroxymethylglutaryl-CoA lyase: R1T40_01610, R1T40_02530.
  7-Methyl-3-oxo-6-octenoyl-CoA => 5-Methylhex-4-enoyl-CoA. 7-Methyl-3-oxo-6-octenoyl-CoA + CoA <=> 5-Methylhex-4-enoyl-CoA + Acetyl-CoA (R08091, EC 2.3.1.16). Catalysed by acetyl-CoA acyltransferase: R1T40_19800.
  (2E)-5-Methylhexa-2,4-dienoyl-CoA => 3-Hydroxy-5-methylhex-4-enoyl-CoA. (2E)-5-Methylhexa-2,4-dienoyl-CoA + H2O <=> 3-Hydroxy-5-methylhex-4-enoyl-CoA (R08093, EC 4.2.1.17). Catalysed by 3-hydroxyacyl-CoA dehydrogenase / enoyl-CoA hydratase / 3-hydroxybutyryl-CoA epimerase: R1T40_07460.
  3-Hydroxy-5-methylhex-4-enoyl-CoA => 5-Methyl-3-oxo-4-hexenoyl-CoA. 3-Hydroxy-5-methylhex-4-enoyl-CoA + NAD+ <=> 5-Methyl-3-oxo-4-hexenoyl-CoA + NADH + H+ (R08094, EC 1.1.1.35). Catalysed by 3-hydroxyacyl-CoA dehydrogenase / enoyl-CoA hydratase / 3-hydroxybutyryl-CoA epimerase: R1T40_07460.
  5-Methyl-3-oxo-4-hexenoyl-CoA => 3-Methylcrotonyl-CoA. 5-Methyl-3-oxo-4-hexenoyl-CoA + CoA <=> 3-Methylcrotonyl-CoA + Acetyl-CoA (R08095, EC 2.3.1.16). Catalysed by acetyl-CoA acyltransferase: R1T40_19800.
  cis-2-Methyl-5-isopropylhexa-2,5-dienoyl-CoA => 3-Hydroxy-2,6-dimethyl-5-methylene-heptanoyl-CoA. cis-2-Methyl-5-isopropylhexa-2,5-dienoyl-CoA + H2O <=> 3-Hydroxy-2,6-dimethyl-5-methylene-heptanoyl-CoA (R06411, EC 4.2.1.17). Catalysed by 3-hydroxyacyl-CoA dehydrogenase / enoyl-CoA hydratase / 3-hydroxybutyryl-CoA epimerase: R1T40_07460.
  trans-2-Methyl-5-isopropylhexa-2,5-dienoyl-CoA => 3-Hydroxy-2,6-dimethyl-5-methylene-heptanoyl-CoA. trans-2-Methyl-5-isopropylhexa-2,5-dienoyl-CoA + H2O <=> 3-Hydroxy-2,6-dimethyl-5-methylene-heptanoyl-CoA (R06412, EC 4.2.1.17). Catalysed by 3-hydroxyacyl-CoA dehydrogenase / enoyl-CoA hydratase / 3-hydroxybutyryl-CoA epimerase: R1T40_07460.
